# Cell cycle organisation > mitosis and meiosis > meiotic recombination > meiotic crossover > class I interference-sensitive crossover pathway > SHOC1-PTD heterodimer > endonuclease component SHOC1/ZIP2

Organism: Medicago truncatula
Source: MapMan bin assignment (PLAZA 5.0)

Genes assigned to this bin (1):
- Medtr6g045357

Identifier: 13.3.5.5.1.4.2
Parent bin: Cell cycle organisation > mitosis and meiosis > meiotic recombination > meiotic crossover > class I interference-sensitive crossover pathway > SHOC1-PTD heterodimer
